Organism: Ancylomarina salipaludis. Proteins placed by automatic annotation (unreviewed entries).

Sub-pathway: 1,4-dihydroxy-2-naphthoate from chorismate
Step 2 of 7: 2-succinyl-5-enolpyruvyl-6-hydroxy-3-cyclohexene-1-carboxylic-acid synthase (EC 2.2.1.9). Genes: menD (EO244_09000, A0A4Q1JL66)
  isochorismate + 2-oxoglutarate + H(+) = 5-enolpyruvoyl-6-hydroxy-2-succinyl-cyclohex-3-ene-1-carboxylate + CO2 [RHEA:25593]
Step 6 of 7: 1,4-dihydroxy-2-naphthoyl-CoA synthase (EC 4.1.3.36). Genes: menB (EO244_08995, A0A4Q1JMA3)
  2-succinylbenzoyl-CoA + H(+) = 1,4-dihydroxy-2-naphthoyl-CoA + H2O [RHEA:26562]

Pathway: 1,4-dihydroxy-2-naphthoate biosynthesis (quinol/quinone metabolism) in Ancylomarina salipaludis.
